# Valine, leucine and isoleucine biosynthesis - Curtobacterium citreum
KEGG pathway ccit00290
Organism: Curtobacterium citreum (Prokaryotes > Bacteria > Actinomycetota > Curtobacterium)
Genes are placed on KEGG's reference pathway by orthology. The organism may not use every step.
Class: Metabolism > Amino acid metabolism

Valine/isoleucine biosynthesis, pyruvate => valine / 2-oxobutanoate => isoleucine (module M00019, complete in this genome):
1) Pyruvate => (S)-2-Acetolactate. (S)-2-Acetolactate + CO2 <=> 2 Pyruvate (R00226, EC 2.2.1.6). Catalysed by acetolactate synthase I/II/III large subunit: QPK07_10450; acetolactate synthase I/III small subunit: ilvN (QPK07_10445).
2) (S)-2-Acetolactate <=> 3-Hydroxy-3-methyl-2-oxobutanoic acid (R05071, EC 1.1.1.86). Catalysed by ketol-acid reductoisomerase: ilvC (QPK07_10440).
3) 3-Hydroxy-3-methyl-2-oxobutanoic acid <=> (R)-2,3-Dihydroxy-3-methylbutanoate. (R)-2,3-Dihydroxy-3-methylbutanoate + NADP+ <=> 3-Hydroxy-3-methyl-2-oxobutanoic acid + NADPH + H+ (R04440, EC 1.1.1.86). Catalysed by ketol-acid reductoisomerase: ilvC.
* Alternative to steps 2-3: (S)-2-Acetolactate => (R)-2,3-Dihydroxy-3-methylbutanoate. (R)-2,3-Dihydroxy-3-methylbutanoate + NADP+ <=> (S)-2-Acetolactate + NADPH + H+ (R04439, EC 1.1.1.86). Catalysed by ketol-acid reductoisomerase: ilvC.
4) (R)-2,3-Dihydroxy-3-methylbutanoate => 3-Methyl-2-oxobutanoic acid. (R)-2,3-Dihydroxy-3-methylbutanoate <=> 3-Methyl-2-oxobutanoic acid + H2O (R04441, EC 4.2.1.9). Catalysed by dihydroxy-acid dehydratase: ilvD (QPK07_10455).
5) 3-Methyl-2-oxobutanoic acid => L-Valine. L-Valine + 2-Oxoglutarate <=> 3-Methyl-2-oxobutanoic acid + L-Glutamate (R01214, EC 2.6.1.42). Catalysed by branched-chain amino acid aminotransferase: QPK07_10410.
6) New starting compound: 2-Oxobutanoate => (S)-2-Aceto-2-hydroxybutanoate. Pyruvate + 2-Oxobutanoate <=> (S)-2-Aceto-2-hydroxybutanoate + CO2 (R08648, EC 2.2.1.6). Catalysed by acetolactate synthase I/II/III large subunit: QPK07_10450; acetolactate synthase I/III small subunit: ilvN.
7) (S)-2-Aceto-2-hydroxybutanoate <=> (R)-3-Hydroxy-3-methyl-2-oxopentanoate (R05069, EC 1.1.1.86). Catalysed by ketol-acid reductoisomerase: ilvC.
8) (R)-3-Hydroxy-3-methyl-2-oxopentanoate <=> (R)-2,3-Dihydroxy-3-methylpentanoate. (R)-2,3-Dihydroxy-3-methylpentanoate + NADP+ <=> (R)-3-Hydroxy-3-methyl-2-oxopentanoate + NADPH + H+ (R05068, EC 1.1.1.86). Catalysed by ketol-acid reductoisomerase: ilvC.
9) (R)-2,3-Dihydroxy-3-methylpentanoate => (S)-3-Methyl-2-oxopentanoic acid. (R)-2,3-Dihydroxy-3-methylpentanoate <=> (S)-3-Methyl-2-oxopentanoic acid + H2O (R05070, EC 4.2.1.9). Catalysed by dihydroxy-acid dehydratase: ilvD.
10) (S)-3-Methyl-2-oxopentanoic acid => L-Isoleucine. L-Isoleucine + 2-Oxoglutarate <=> (S)-3-Methyl-2-oxopentanoic acid + L-Glutamate (R02199, EC 2.6.1.42). Catalysed by branched-chain amino acid aminotransferase: QPK07_10410.

Leucine biosynthesis, 2-oxoisovalerate => 2-oxoisocaproate (module M00432, complete in this genome):
1) 3-Methyl-2-oxobutanoic acid + Acetyl-CoA => alpha-Isopropylmalate. alpha-Isopropylmalate + CoA <=> Acetyl-CoA + 3-Methyl-2-oxobutanoic acid + H2O (R01213, EC 2.3.3.13). Catalysed by 2-isopropylmalate synthase: leuA (QPK07_06930).
2) alpha-Isopropylmalate <=> (2R,3S)-3-Isopropylmalate. alpha-Isopropylmalate <=> 2-Isopropylmaleate + H2O (R03968, EC 4.2.1.33). Catalysed by 3-isopropylmalate/(R)-2-methylmalate dehydratase large subunit: leuC (QPK07_10240); 3-isopropylmalate/(R)-2-methylmalate dehydratase small subunit: leuD (QPK07_10235). Then: (2R,3S)-3-Isopropylmalate <=> 2-Isopropylmaleate + H2O (R04001, EC 4.2.1.33). Catalysed by 3-isopropylmalate/(R)-2-methylmalate dehydratase large subunit: leuC; 3-isopropylmalate/(R)-2-methylmalate dehydratase small subunit: leuD.
3) (2R,3S)-3-Isopropylmalate => 4-Methyl-2-oxopentanoate. (2R,3S)-3-Isopropylmalate + NAD+ <=> (2S)-2-Isopropyl-3-oxosuccinate + NADH + H+ (R04426, EC 1.1.1.85). Catalysed by 3-isopropylmalate dehydrogenase: QPK07_10415. Then: 4-Methyl-2-oxopentanoate + CO2 <=> (2S)-2-Isopropyl-3-oxosuccinate (R01652). Non-enzymatic.

Isoleucine biosynthesis, pyruvate => 2-oxobutanoate (module M00535, partly present):
1) Pyruvate => (R)-2-Methylmalate. Reaction R07399. No gene is listed for this step.
2) (R)-2-Methylmalate => 2-Methylmaleate. (R)-2-Methylmalate <=> 2-Methylmaleate + H2O (R03896, EC 4.2.1.35). Catalysed by 3-isopropylmalate/(R)-2-methylmalate dehydratase large subunit: leuC; 3-isopropylmalate/(R)-2-methylmalate dehydratase small subunit: leuD.
3) 2-Methylmaleate => D-erythro-3-Methylmalate. 2-Methylmaleate + H2O <=> D-erythro-3-Methylmalate (R03898, EC 4.2.1.35). Catalysed by 3-isopropylmalate/(R)-2-methylmalate dehydratase large subunit: leuC; 3-isopropylmalate/(R)-2-methylmalate dehydratase small subunit: leuD.
4) D-erythro-3-Methylmalate => 2-Oxobutanoate. 2-Oxobutanoate + CO2 + NADH + H+ <=> D-erythro-3-Methylmalate + NAD+ (R00994, EC 1.1.1.85). Catalysed by 3-isopropylmalate dehydrogenase: QPK07_10415.

Further reactions:
* L-Threonine => 2-Oxobutanoate. L-Threonine <=> 2-Oxobutanoate + Ammonia (R00996, EC 4.3.1.19). Catalysed by threonine dehydratase: ilvA (QPK07_03995).
* L-Leucine <=> 4-Methyl-2-oxopentanoate. L-Leucine + 2-Oxoglutarate <=> 4-Methyl-2-oxopentanoate + L-Glutamate (R01090, EC 2.6.1.42). Catalysed by branched-chain amino acid aminotransferase: QPK07_10410.

Modules complete in this genome:
* Valine/isoleucine biosynthesis, pyruvate => valine / 2-oxobutanoate => isoleucine (M00019)
* Isoleucine biosynthesis, threonine => 2-oxobutanoate => isoleucine (M00570)
* Leucine biosynthesis, 2-oxoisovalerate => 2-oxoisocaproate (M00432)
